Organism: Cardamine hirsuta
Source: MapMan bin assignment (PLAZA 5.0)

Genes assigned to this bin (2):
- CARHR159000
- CARHR280080

MapMan bin: Protein biosynthesis > ribosome biogenesis > large ribosomal subunit (LSU) > LSU proteome > component RPL26
Identifier: 17.1.2.1.26
Parent bin: Protein biosynthesis > ribosome biogenesis > large ribosomal subunit (LSU) > LSU proteome
